Organism: Gluconobacter kanchanaburiensis NBRC 103587. Proteins placed by automatic annotation (unreviewed entries).

Sub-pathway: XMP from IMP
Step 1 of 1: IMP dehydrogenase (EC 1.1.1.205). Genes: guaB (GKA01_18480, A0A511BA70)
  IMP + NAD(+) + H2O = XMP + NADH + H(+) [RHEA:11708]

Pathway: XMP biosynthesis via de novo pathway (purine metabolism) in Gluconobacter kanchanaburiensis NBRC 103587.
